Organism: Secale cereale
Source: MapMan bin assignment (PLAZA 5.0)

Component (1):
GWHGASIY038375

Component ATG2 (2):
GWHGASIY009774, GWHGASIY031618

Component ATG18 (7):
GWHGASIY033772 GWHGASIY017299 GWHGASIY001483 GWHGASIY003355 GWHGASIY013538 GWHGASIY038921 GWHGASIY016228

MapMan bin: Protein homeostasis > autophagy > phagophore expansion > membrane shuttling > ATG9-2-18 membrane-recruiting complex
Identifier: 19.3.3.5.1
Parent bin: Protein homeostasis > autophagy > phagophore expansion > membrane shuttling
Child terms with annotated genes: Protein homeostasis > autophagy > phagophore expansion > membrane shuttling > ATG9-2-18 membrane-recruiting complex > component ATG9 (1); Protein homeostasis > autophagy > phagophore expansion > membrane shuttling > ATG9-2-18 membrane-recruiting complex > component ATG2 (2); Protein homeostasis > autophagy > phagophore expansion > membrane shuttling > ATG9-2-18 membrane-recruiting complex > component ATG18 (7)
